Glycerolipid metabolism in unclassified Bacteroidales (metagenomic species pangenome msp_1978)
Subsystem of Gut microbiome atlas model msp_1978, a genome-scale metabolic model of unclassified Bacteroidales (metagenomic species pangenome msp_1978). It holds 11 reactions.
The model file names no subsystems; reactions are grouped by the subsystem or pathway that their identifiers have in BiGG, VMH, KEGG or MetaCyc, so a group may be only a fragment of its pathway.

1. Glycerol:NAD+ oxidoreductase, EC 1.1.1.1, 1.1.1.2, 1.1.1.21, 1.1.1.72
   NADH + H+ + D-Glyceraldehyde -> NAD + Glycerol  (cytosol)

2. ATP:glycerol 3-phosphotransferase, EC 2.7.1.30
   ATP + Glycerol -> ADP + Glycerol-3-phosphate  (cytosol)

3. acyl-CoA:sn-glycerol-3-phosphate 1-O-acyltransferase, EC 2.3.1.15
   Glycerol-3-phosphate + Acyl-CoA -> CoA + 1-Acyl-sn-glycerol 3-phosphate  (cytosol)

4. 1-acylglycerol-3-phosphate O-acyltransferase, EC 2.3.1.51
   1-Acyl-sn-glycerol 3-phosphate + Acyl-CoA -> CoA + 1,2-diacyl-sn-glycerol 3-phosphate  (cytosol)

5. Glycerol:NADP+ oxidoreductase, EC 1.1.1.1, 1.1.1.2, 1.1.1.21, 1.1.1.72
   NADPH + H+ + D-Glyceraldehyde -> NADP + Glycerol  (cytosol)

6. Phosphatidylglycerol:membrane-derived-oligosaccharide-D-glucose, EC 2.7.8.20
   Phosphatidylglycerol + Diglucosyl-diacylglycerol <-> 1,2-Diacyl-sn-glycerol + Glycerophosphoglycoglycerolipid  (cytosol)

7. ATP:1,2-diacylglycerol 3-phosphotransferase, EC 2.7.1.107
   ATP + 1,2-Diacyl-sn-glycerol -> ADP + 1,2-diacyl-sn-glycerol 3-phosphate  (cytosol)

8. 1,2-Diacyl-sn-glycerol acylhydrolase, EC 3.1.1.3, 3.1.1.79
   H2O + 1,2-Diacyl-sn-glycerol -> Carboxylic acid + H+ + Glyceride  (cytosol)

9. Glycerol-ester acylhydrolase, EC 3.1.1.23, 3.1.1.79
   H2O + Glyceride -> Carboxylic acid + H+ + Glycerol  (cytosol)

10. UDP-sulfoquinovose:diacylglycerol alpha-D-sulfoquinovosyltransferase, EC 2.4.1.-
   UDP-6-sulfoquinovose + 1,2-Diacyl-sn-glycerol <-> UDP + SQDG  (cytosol)

11. Digalactosyl-diacylglycerol galactohydrolase, EC 3.2.1.22
   H2O + DGDG -> Galactose + MGDG  (cytosol)